MapMan bin: Carbohydrate metabolism > starch metabolism > degradation > hydrolysis and phosphorolysis > starch-debranching activities > isoamylase (ISA3)
Species: Oryza brachyantha
Database: MapMan bin assignment (PLAZA 5.0)
Identifier: 3.2.3.3.2.1
Parent bin: Carbohydrate metabolism > starch metabolism > degradation > hydrolysis and phosphorolysis > starch-debranching activities

Genes assigned to this bin (1):
- LOC102721016 (isoamylase 3, chloroplastic)
